Organism: Brumimicrobium glaciale. Proteins placed by automatic annotation (unreviewed entries).

Sub-pathway: heme O from protoheme
Step 1 of 1: heme o synthase (EC 2.5.1.141). Genes: cyoE (ERX46_07620, A0A4Q4KKR0)
  heme b + (2E,6E)-farnesyl diphosphate + H2O = Fe(II)-heme o + diphosphate [RHEA:28070]

Pathway: heme O biosynthesis (porphyrin-containing compound metabolism) in Brumimicrobium glaciale.
